Arginine biosynthesis in Oceanisphaera profunda SM1222

Genome GCF_002157895.1 (Gammaproteobacteria); 11 of 12 orthologous groups present.

- ArgA, N-acetylglutamate synthase (COG1246; EC 2.3.1.1): CBP31_RS01700 (WP_087034588.1, 442 aa), CBP31_RS02770 (WP_087034774.1, 153 aa), CBP31_RS08810 (WP_087036445.1, 621 aa), CBP31_RS14100 (WP_087038298.1, 156 aa)
- ArgB, N-acetylglutamate kinase (COG0548; EC 2.7.2.8): CBP31_RS01700 (WP_087034588.1, 442 aa), CBP31_RS08795 (WP_087036436.1, 262 aa)
- ArgC, N-acetyl-gamma-glutamylphosphate reductase (COG0002; EC 1.2.1.38): CBP31_RS08790 (WP_087036434.1, 337 aa)
- ArgD, Acetylornithine aminotransferase (COG0160; EC 2.6.1.11): CBP31_RS00705 (WP_227875075.1, 424 aa)
- ArgD, Acetylornithine aminotransferase (COG4992; EC 2.6.1.11;EC 2.6.1.17): CBP31_RS04230 (WP_087035020.1, 404 aa)
- ArgE, Acetylornithine deacetylase (COG0624; EC 3.5.1.16): CBP31_RS08785 (WP_087038680.1, 379 aa)
- CarA, Carbamoylphosphate synthase small subunit (COG0505; EC 6.3.5.5): CBP31_RS13765 (WP_087038240.1, 378 aa)
- CarB, Carbamoylphosphate synthase large subunit (COG0458; EC 6.3.5.5): CBP31_RS03365 (WP_161492502.1, 333 aa), CBP31_RS13770 (WP_087038241.1, 1081 aa)
- ArgF, Ornithine carbamoyltransferase (COG0078; EC 2.1.3.3): CBP31_RS08800 (WP_087036439.1, 305 aa)
- ArgG, Argininosuccinate synthase (COG0137; EC 6.3.4.5): CBP31_RS08805 (WP_087036442.1, 403 aa)
- ArgH, Argininosuccinate lyase (COG0165; EC 4.3.2.1): CBP31_RS08810 (WP_087036445.1, 621 aa)
Not found in this genome: ArgJ (COG1364)
